Glycine, serine and threonine metabolism - Parabacteroides sp. CT06
KEGG pathway parc00260
Organism: Parabacteroides sp. CT06 (Prokaryotes > Bacteria > Bacteroidota > Parabacteroides)
Projected from a reference pathway through KEGG orthologs, so not all of it need apply to this organism.
Class: Metabolism > Amino acid metabolism

Serine is derived from 3-phospho-D-glycerate, an intermediate of glycolysis, and glycine is derived from serine. Threonine is an essential amino acid, which animals cannot synthesize. In bacteria and plants, threonine is derived from aspartate.

## Serine biosynthesis, glycerate-3P => serine (module M00020, complete in this genome)
1) 3-Phospho-D-glycerate <=> 3-Phosphonooxypyruvate. 3-Phospho-D-glycerate + NAD+ <=> 3-Phosphonooxypyruvate + NADH + H+ (R01513, EC 1.1.1.95). Catalysed by D-3-phosphoglycerate dehydrogenase / 2-oxoglutarate reductase: CI960_12475.
2) 3-Phosphonooxypyruvate <=> O-Phospho-L-serine. O-Phospho-L-serine + 2-Oxoglutarate <=> 3-Phosphonooxypyruvate + L-Glutamate (R04173, EC 2.6.1.52). Catalysed by phosphoserine aminotransferase: CI960_12480.
3) O-Phospho-L-serine => L-Serine. O-Phospho-L-serine + H2O <=> L-Serine + Orthophosphate (R00582, EC 3.1.3.3). Catalysed by phosphoserine phosphatase: serB (CI960_09250).

## Glycine cleavage system (module M00621, complete in this genome)
1) Glycine + Lipoylprotein <=> [Protein]-S8-aminomethyldihydrolipoyllysine + CO2 (R03425, EC 1.4.4.2). Catalysed by glycine cleavage system P protein (glycine dehydrogenase): gcvP (CI960_12675).
2) [Protein]-S8-aminomethyldihydrolipoyllysine + Tetrahydrofolate <=> Dihydrolipoylprotein + 5,10-Methylenetetrahydrofolate + Ammonia (R04125, EC 2.1.2.10). Catalysed by glycine cleavage system T protein (aminomethyltransferase): gcvT (CI960_05055).
3) Dihydrolipoylprotein => Lipoylprotein. Dihydrolipoylprotein + NAD+ <=> Lipoylprotein + NADH + H+ (R03815, EC 1.8.1.4). Catalysed by dihydrolipoyl dehydrogenase: lpdA (CI960_07400), lpdA (CI960_21445).
4) From the substrate of step 2: Glycine + Tetrahydrofolate => Ammonia + 5,10-Methylenetetrahydrofolate. Glycine + Tetrahydrofolate + NAD+ <=> 5,10-Methylenetetrahydrofolate + Ammonia + CO2 + NADH + H+ (R01221, EC 1.4.1.27). Catalysed by glycine cleavage system P protein (glycine dehydrogenase): gcvP; dihydrolipoyl dehydrogenase: lpdA; glycine cleavage system T protein (aminomethyltransferase): gcvT; glycine cleavage system H protein: gcvH (CI960_22115).

## Threonine biosynthesis, aspartate => homoserine => threonine (module M00018, partly present)
1) L-Aspartate => 4-Phospho-L-aspartate. ATP + L-Aspartate <=> ADP + 4-Phospho-L-aspartate (R00480, EC 2.7.2.4). Catalysed by aspartate kinase: CI960_02860, CI960_16535; bifunctional aspartokinase / homoserine dehydrogenase 1: CI960_04720.
2) 4-Phospho-L-aspartate => L-Aspartate 4-semialdehyde. L-Aspartate 4-semialdehyde + Orthophosphate + NADP+ <=> 4-Phospho-L-aspartate + NADPH + H+ (R02291, EC 1.2.1.11). Catalysed by aspartate-semialdehyde dehydrogenase: CI960_22380.
3) L-Aspartate 4-semialdehyde <=> L-Homoserine. L-Homoserine + NAD+ <=> L-Aspartate 4-semialdehyde + NADH + H+ (R01773, EC 1.1.1.3). Catalysed by bifunctional aspartokinase / homoserine dehydrogenase 1: CI960_04720. Alternatively: L-Homoserine + NADP+ <=> L-Aspartate 4-semialdehyde + NADPH + H+ (R01775, EC 1.1.1.3). Catalysed by bifunctional aspartokinase / homoserine dehydrogenase 1: CI960_04720.
4) L-Homoserine => O-Phospho-L-homoserine. Reaction R01771. No gene is listed for this step.
5) O-Phospho-L-homoserine => L-Threonine. O-Phospho-L-homoserine + H2O <=> L-Threonine + Orthophosphate (R01466, EC 4.2.3.1). Catalysed by threonine synthase: CI960_04710.

## Further reactions
- Glycine <=> L-Serine. 5,10-Methylenetetrahydrofolate + Glycine + H2O <=> Tetrahydrofolate + L-Serine (R00945, EC 2.1.2.1). Catalysed by glycine hydroxymethyltransferase: glyA (CI960_10520).
- L-Serine => Pyruvate. L-Serine <=> Pyruvate + Ammonia (R00220, EC 4.3.1.17, 4.3.1.19). Catalysed by L-serine dehydratase: CI960_10890; threonine dehydratase: CI960_15000.
- L-Threonine <=> Glycine. L-Threonine <=> Glycine + Acetaldehyde (R00751, EC 4.1.2.48). Catalysed by threonine aldolase: CI960_11770.
- Glycine <=> L-2-Amino-3-oxobutanoic acid. Acetyl-CoA + Glycine <=> CoA + L-2-Amino-3-oxobutanoic acid (R00371, EC 2.3.1.29). Catalysed by glycine C-acetyltransferase: kbl (CI960_09900), CI960_20990.
- Glycine <=> L-Allothreonine. L-Allothreonine <=> Glycine + Acetaldehyde (R06171, EC 4.1.2.48). Catalysed by threonine aldolase: CI960_11770.
- L-Threonine => 2-Oxobutanoate. L-Threonine <=> 2-Oxobutanoate + Ammonia (R00996, EC 4.3.1.19). Catalysed by threonine dehydratase: CI960_15000.
- L-Serine => Phosphatidylserine. CDP-diacylglycerol + L-Serine <=> CMP + Phosphatidylserine (R01800, EC 2.7.8.8). Catalysed by CDP-diacylglycerol---serine O-phosphatidyltransferase: CI960_19045.
- L-Serine => L-Tryptophan. L-Serine + Indoleglycerol phosphate <=> L-Tryptophan + D-Glyceraldehyde 3-phosphate + H2O (R02722, EC 4.2.1.20). Catalysed by tryptophan synthase alpha chain: CI960_06870; tryptophan synthase beta chain: trpB (CI960_06900); tryptophan synthase beta chain: CI960_22365.
- D-Glycerate => 2-Phospho-D-glycerate. D-Glycerate + ATP <=> 2-Phospho-D-glycerate + ADP (R08572, EC 2.7.1.165). Catalysed by glycerate 2-kinase: CI960_21835.
- 2-Phospho-D-glycerate <=> 3-Phospho-D-glycerate (R01518, EC 5.4.2.11, 5.4.2.12). Catalysed by 2,3-bisphosphoglycerate-dependent phosphoglycerate mutase: gpmA (CI960_00620), gpmA (CI960_06920); 2,3-bisphosphoglycerate-independent phosphoglycerate mutase: CI960_19500; 2,3-bisphosphoglycerate-independent phosphoglycerate mutase: CI960_04715.

## Compounds on the reference map, across all species
CO2; Ammonia; Pyruvate; Glycine; Glyoxylate; L-Aspartate; L-Serine; L-Tryptophan; L-Cysteine; Tetrahydrofolate; 2-Oxobutanoate; Choline; 5,10-Methylenetetrahydrofolate; Hydroxypyruvate; L-Threonine; 3-Phospho-D-glycerate; Sarcosine; D-Glycerate; L-Homoserine; Creatine; 5-Aminolevulinate; L-Aspartate 4-semialdehyde; Methylglyoxal; Betaine aldehyde; Guanidinoacetate; 2-Phospho-D-glycerate; Betaine; D-Serine; 1,3-Diaminopropane; O-Phospho-L-serine; N,N-Dimethylglycine; O-Phospho-L-homoserine; [Protein]-S8-aminomethyldihydrolipoyllysine; Aminoacetone; Lipoylprotein; L-Cystathionine; Phosphatidylserine; Dihydrolipoylprotein; 4-Phospho-L-aspartate; (R)-1-Aminopropan-2-ol; 3-Phosphonooxypyruvate; L-2,4-Diaminobutanoate; L-2-Amino-3-oxobutanoic acid; L-Allothreonine; Ectoine; N(gamma)-Acetyldiaminobutyrate; 5-Hydroxyectoine; N(alpha)-Acetyl-L-2,4-diaminobutyrate

## Modules complete in this genome
- Serine biosynthesis, glycerate-3P => serine (M00020)
- Glycine cleavage system (M00621)

## Related pathways
- Glycolysis / Gluconeogenesis; Citrate cycle (TCA cycle); Purine metabolism; Alanine, aspartate and glutamate metabolism; Cysteine and methionine metabolism; Valine, leucine and isoleucine biosynthesis; Lysine biosynthesis; Arginine and proline metabolism; Cyanoamino acid metabolism; D-Amino acid metabolism; Glycerophospholipid metabolism; Sphingolipid metabolism; Pyruvate metabolism; Glyoxylate and dicarboxylate metabolism; Propanoate metabolism; Methane metabolism; Porphyrin metabolism; Sulfur metabolism
